Dimethylallyl diphosphate biosynthesis in Iningainema tapete BLCC-T55

Class: Isoprenoid biosynthesis. Proteins placed by automatic annotation (unreviewed entries).

Sub-pathway: dimethylallyl diphosphate from (2E)-4-hydroxy-3-methylbutenyl diphosphate
Step 1 of 1: 4-hydroxy-3-methylbut-2-enyl diphosphate reductase (EC 1.17.7.4). Genes: ispH (ICL16_06010, A0A8J7BWV4)
  isopentenyl diphosphate + 2 oxidized [2Fe-2S]-[ferredoxin] + H2O = (2E)-4-hydroxy-3-methylbut-2-enyl diphosphate + 2 reduced [2Fe-2S]-[ferredoxin] + 2 H(+) [RHEA:24488]
  dimethylallyl diphosphate + 2 oxidized [2Fe-2S]-[ferredoxin] + H2O = (2E)-4-hydroxy-3-methylbut-2-enyl diphosphate + 2 reduced [2Fe-2S]-[ferredoxin] + 2 H(+) [RHEA:24825]
